Lipid metabolism > fatty acid biosynthesis > plastidial fatty acid synthase (ptFAS) system > ketoacyl-ACP reductase (KAR)
Oropetium thomaeum, MapMan bin assignment (PLAZA 5.0)

Identifier: 5.1.4.4
Parent bin: Lipid metabolism > fatty acid biosynthesis > plastidial fatty acid synthase (ptFAS) system

Genes assigned to this bin (3):
- Ot_Chr1_g11240
- Ot_Chr6_g08844
- Ot_Chr2_g27502
